Protoheme biosynthesis in Steinernema glaseri

Class: Porphyrin-containing compound metabolism. Proteins placed by automatic annotation (unreviewed entries).

Sub-pathway: protoheme from protoporphyrin-IX
Step 1 of 1: protoporphyrin ferrochelatase (EC 4.98.1.1). Genes: A0A1I7Y6V6
  heme b + 2 H(+) = protoporphyrin IX + Fe(2+) [RHEA:22584]
